One subsystem of EMBL GEMs Anaerobacillus alkalilacustris DSM 18345, a genome-scale metabolic model of Anaerobacillus alkalilacustris DSM 18345: 8 reactions and 6 genes.
The model file names no subsystems; reactions are grouped by the subsystem or pathway that their identifiers have in BiGG, VMH, KEGG or MetaCyc, so a group may be only a fragment of its pathway.

1. NAD kinase  GTP, EC 2.7.1.23
   GTP + NAD+ -> GDP + H+ + NADP+  (cytosol)
   Genes: WP_071311000.1

2. NAD kinase  dATP, EC 2.7.1.23
   DATP + NAD+ -> DADP + H+ + NADP+  (cytosol)
   Genes: WP_071311000.1

3. NAD kinase  dGTP, EC 2.7.1.23
   DGTP + NAD+ -> DGDP + H+ + NADP+  (cytosol)
   Genes: WP_071311000.1

4. NAD kinase  dCTP, EC 2.7.1.23
   DCTP + NAD+ -> DCDP + H+ + NADP+  (cytosol)
   Genes: WP_071311000.1

5. NAD kinase  dTTP, EC 2.7.1.23
   DTTP + NAD+ -> DTDP + H+ + NADP+  (cytosol)
   Genes: WP_071311000.1

6. Phosphoribosylformylglycinamidine synthase, EC 6.3.5.3
   ATP + N2-Formyl-N1-(5-phospho-D-ribosyl)glycinamide + L-Glutamine + H2O -> ADP + 2-(Formamido)-N1-(5-phospho-D-ribosyl)acetamidine + L-Glutamate + 2 H+ + Phosphate  (cytosol)
   Genes: WP_071309524.1 and WP_071309525.1 and WP_071309526.1

7. Phosphoribosylaminoimidazole synthetase, EC 6.3.3.1
   ATP + 2-(Formamido)-N1-(5-phospho-D-ribosyl)acetamidine -> ADP + 5-amino-1-(5-phospho-D-ribosyl)imidazole + H+ + Phosphate  (cytosol)
   Genes: WP_071309522.1

8. Uricase, EC 1.7.3.3
   2 H2O + O2 + Urate -> Allantoin + CO2 + Hydrogen peroxide  (cytosol)
   Genes: WP_071309543.1

Subsystem: Nucleotides and nucleic acids